# Glyoxylate and dicarboxylate metabolism - Nocardioides daphniae
KEGG pathway ndp00630
Organism: Nocardioides daphniae (Prokaryotes > Bacteria > Actinomycetota > Nocardioides)
Genes are placed on KEGG's reference pathway by orthology. The organism may not use every step.
Class: Metabolism > Carbohydrate metabolism

## Glyoxylate cycle (module M00012, partly present)
1. Acetyl-CoA + Oxaloacetate <=> Citrate. Citrate + CoA <=> Acetyl-CoA + H2O + Oxaloacetate (R00351, EC 2.3.3.1). Catalysed by citrate synthase: E2C04_15075.
2. Citrate <=> cis-Aconitate. Citrate <=> cis-Aconitate + H2O (R01325, EC 4.2.1.3). Catalysed by aconitate hydratase: E2C04_07540.
3. cis-Aconitate <=> Isocitrate. Isocitrate <=> cis-Aconitate + H2O (R01900, EC 4.2.1.3). Catalysed by aconitate hydratase: E2C04_07540.
4. Isocitrate => Glyoxylate. Reaction R00479. No gene is listed for this step.
5. Acetyl-CoA + Glyoxylate => (S)-Malate. Reaction R00472 or R00473 then R10612. No gene is listed for this step.
6. (S)-Malate <=> Oxaloacetate. (S)-Malate + NAD+ <=> Oxaloacetate + NADH + H+ (R00342, EC 1.1.1.37). Catalysed by malate dehydrogenase: E2C04_13445.

## Propanoyl-CoA metabolism, propanoyl-CoA => succinyl-CoA (module M00741, partly present)
1. Propanoyl-CoA => (S)-Methylmalonyl-CoA. ATP + Propanoyl-CoA + HCO3- <=> ADP + Orthophosphate + (S)-Methylmalonyl-CoA (R01859, EC 6.4.1.3). Catalysed by acetyl-CoA/propionyl-CoA/long-chain acyl-CoA carboxylase, biotin carboxylase, biotin carboxyl carrier protein: E2C04_13075; acetyl-CoA/propionyl-CoA carboxylase carboxyl transferase subunit: E2C04_11375; propionyl-CoA/long-chain acyl-CoA carboxylase carboxyl transferase subunit: E2C04_13020; acyl-CoA carboxylase epsilon subunit: E2C04_13025.
2. (S)-Methylmalonyl-CoA => (R)-Methylmalonyl-CoA. (R)-Methylmalonyl-CoA <=> (S)-Methylmalonyl-CoA (R02765, EC 5.1.99.1). Catalysed by methylmalonyl-CoA/ethylmalonyl-CoA epimerase: mce (E2C04_11815).
3. (R)-Methylmalonyl-CoA => Succinyl-CoA. Reaction R00833. No gene is listed for this step.

## Further reactions
- Acetyl-CoA => Acetoacetyl-CoA. 2 Acetyl-CoA <=> CoA + Acetoacetyl-CoA (R00238, EC 2.3.1.9). Catalysed by acetyl-CoA C-acetyltransferase: E2C04_01310, E2C04_03315, E2C04_07650, E2C04_11810, E2C04_17245.
- (2S)-Ethylmalonyl-CoA <=> (2R)-Ethylmalonyl-CoA (R09979, EC 5.1.99.1). Catalysed by methylmalonyl-CoA/ethylmalonyl-CoA epimerase: mce.
- Hydrogen peroxide => Oxygen. 2 Hydrogen peroxide <=> Oxygen + 2 H2O (R00009, EC 1.11.1.6). Catalysed by catalase: E2C04_10720.
- Glycine => L-Serine. 5,10-Methylenetetrahydrofolate + Glycine + H2O <=> Tetrahydrofolate + L-Serine (R00945, EC 2.1.2.1). Catalysed by glycine hydroxymethyltransferase: E2C04_10200.
- Glycine => Ammonia. Glycine + Tetrahydrofolate + NAD+ <=> 5,10-Methylenetetrahydrofolate + Ammonia + CO2 + NADH + H+ (R01221, EC 1.4.1.27). Catalysed by dihydrolipoyl dehydrogenase: lpdA (E2C04_13105); glycine cleavage system H protein: gcvH (E2C04_09345).
- L-Glutamate => L-Glutamine. ATP + L-Glutamate + Ammonia <=> ADP + Orthophosphate + L-Glutamine (R00253, EC 6.3.1.2). Catalysed by glutamine synthetase: glnA (E2C04_10465), E2C04_10655, E2C04_10990.
- D-Glycerate => 2-Phospho-D-glycerate. D-Glycerate + ATP <=> 2-Phospho-D-glycerate + ADP (R08572, EC 2.7.1.165). Catalysed by glycerate 2-kinase: E2C04_06515.
- Acetate => Acetyl-CoA. ATP + Acetate + CoA <=> AMP + Diphosphate + Acetyl-CoA (R00235, EC 6.2.1.1). Catalysed by acetyl-CoA synthetase: acs (E2C04_16280).
